One subsystem of 2775496.3 (emmamglass/ProbioticsAndWomensHealth), a genome-scale metabolic model of Mycobacterium senriense: 82 reactions and 141 genes.
The model file names no subsystems; reactions are grouped by the subsystem or pathway that their identifiers have in BiGG, VMH, KEGG or MetaCyc, so a group may be only a fragment of its pathway.
Gene identifiers with a prefix, such as dge:Dgeo_2575, appear to be sequence matches in KEGG and can belong to other species.

- H2O + ATP => ADP + Phosphate + H+ in the cytosol. 3.6.4.9-RXN (EC 3.6.1.15, 3.6.1.3, 3.6.1.5), encoded by dge:Dgeo_2575 or aaxa:NCTC10138_00241 or pfib:PI93_011165 or myo:OEM_51070 or msl:Msil_1572 or gps:C427_1952 or mana:MAMMFC1_02834 or nga:Ngar_c22130.
- 5-Amino-4-imidazolecarboxyamide + PRPP => AICAR + PPi + H+ in the cytosol. 1-(5'-Phosphoribosyl)-5-Amino-4-Imidazolecarboxamide:Pyrophosphate Phosphoribosyltransferase (EC 2.4.2.7), encoded by syf:Synpcc7942_2454 or mmal:CKJ54_15375.
- SAICAR <=> Fumarate + AICAR in the cytosol. 6-N-(1,2-Dicarboxyethyl)Amp Amp-Lyase (EC 4.3.2.2), encoded by mmal:CKJ54_03015.
- Adenylosuccinate <=> AMP + Fumarate in the cytosol. 6-N-(1,2-dicarboxyethyl)AMP AMP-lyase (EC 4.3.2.2), encoded by mmal:CKJ54_03015.
- 10-Formyltetrahydrofolate + AICAR <=> FAICAR + Tetrahydrofolate in the cytosol. 10-Formyltetrahydrofolate:5'-phosphoribosyl-5-amino-4- (EC 2.1.2.3), encoded by mao:MAP4_2957.
- 10-Formyltetrahydrofolate + GAR <=> H+ + Tetrahydrofolate + N-Formyl-GAR in the cytosol. Phosphoribosylglycinamide Formyltransferase (EC 2.1.2.2), encoded by mia:OCU_46590 or mid:MIP_01573.
- L-Glutamine + N-Formyl-GAR + H2O + ATP => L-Glutamate + 5'-Phosphoribosylformylglycinamidine + ADP + Phosphate + H+ in the cytosol. Phosphoribosylformylglycinamidine Synthase (EC 6.3.5.3), encoded by hco:LOKO_01542 or taci:TDSAC_1210 or opr:Ocepr_0685.
- ATP + 5'-Phosphoribosylformylglycinamidine <=> AIR + ADP + Phosphate + H+ in the cytosol. Phosphoribosylformylglycinamidine Cyclo-Ligase (EC 6.3.3.1), encoded by mpa:MAP_0639.
- ATP + H2CO3 + AIR => 5-phosphoribosyl-5-carboxyaminoimidazole + ADP + Phosphate + 2 H+ in the cytosol. 5-Amino-1-(5-Phospho-D-Ribosyl)Imidazole:Carbon-Dioxide Ligase (Adp-Forming) (EC 6.3.4.18), encoded by mia:OCU_41000.
- H+ + 5'-Phosphoribosyl-4-carboxy-5-aminoimidazole <=> CO2 + AIR in the cytosol. 1-(5-Phospho-D-ribosyl)-5-amino-4-imidazolecarboxylate carboxy-lyase (EC 4.1.1.21), no gene assigned.
- FAICAR => H2O + IMP in the cytosol. IMP 1,2-hydrolase (decyclizing) (EC 2.1.2.3, 3.5.4.10), encoded by mao:MAP4_2957.
- H2O + NAD + IMP <=> NADH + H+ + XMP in the cytosol. IMP dehydrogenase (EC 1.1.1.205), encoded by myo:OEM_25530 or ndp:E2C04_13630 or llu:AKJ09_10248 or mpa:MAP_4278 or cag:Cagg_3391 or mit:OCO_42210.
- ATP + NH3 + XMP => PPi + AMP + 3 H+ + GMP in the cytosol. Gmp Synthetase (EC 6.3.4.1, 6.3.5.2), encoded by mit:OCO_42140.
- ATP + H+ + GMP <=> ADP + GDP in the cytosol. Guanylate Kinase (EC 2.7.4.8), encoded by pvn:A7sIIA15_03470 or mpa:MAP_1123.
- H2O + GMP <=> Phosphate + Guanosine in the cytosol. 5'-AMP nucleotidase (EC 3.1.3.5), encoded by bana:BARAN1_0251.
- Guanosine + H2O <=> Guanine + beta-D-Ribofuranose in the cytosol. Guanosine ribohydrolase (EC 3.2.2.1), encoded by myo:OEM_42420.
- Guanine + PRPP => PPi + H+ + GMP in the cytosol. Diphosphate 5-Phospho-Alpha-D-Ribosyltransferase (EC 2.4.2.22, 2.4.2.7, 2.4.2.8), encoded by syf:Synpcc7942_2454 or mpa:MAP_0439 or mmal:CKJ54_15375 or mxe:MYXE_04530.
- H2O + H+ + Guanine => NH3 + XAN in the cytosol. Guanine Deaminase (EC 3.5.4.3), encoded by dwu:DVJ83_14005 or mmal:CKJ54_03335.
- XAN + PRPP => PPi + H+ + XMP in the cytosol. Xmp:Pyrophosphate Phosphoribosyltransferase (EC 2.4.2.22, 2.4.2.8), encoded by mpa:MAP_0439 or mxe:MYXE_04530.
- H2O + ATP + L-Glutamine + XMP => PPi + AMP + L-Glutamate + 3 H+ + GMP in the cytosol. GMP synthase (EC 6.3.5.2), encoded by mit:OCO_42140.
- H2O + XMP => Phosphate + Xanthosine in the cytosol. Xanthosine 5'-Phosphate Phosphohydrolase (EC 3.1.3.5), encoded by bana:BARAN1_0251.
- Xanthosine + H2O <=> D-Ribose + XAN in the cytosol. RXN0-363 (EC 3.2.2.1, 3.2.2.8), encoded by myo:OEM_42420.
- XAN + Ribose 1-phosphate => Phosphate + Xanthosine in the cytosol. Xanthosine:Orthophosphate Ribosyltransferase (EC 2.4.2.-, 2.4.2.1), encoded by mpa:MAP_3429.
- Guanine + deoxyribose-1-phosphate => Deoxyguanosine + Phosphate in the cytosol. Deoxyguanosine:orthophosphate ribosyltransferase (EC 2.4.2.1, 2.4.2.4), encoded by mpa:MAP_3429.
- H2O + dGTP <=> Deoxyguanosine + H+ + Triphosphate in the cytosol. dGTP triphosphohydrolase (EC 3.1.5.1), encoded by mmm:W7S_09495.
- Guanine + Ribose 1-phosphate => Phosphate + Guanosine in the cytosol. Purine Nucleoside Phosphorylase (EC 2.4.2.1, 2.4.2.15), encoded by mpa:MAP_3429.
- Inosine + H2O <=> HYXN + beta-D-Ribofuranose in the cytosol. Inosinase (EC 3.2.2.1, 3.2.2.2), encoded by myo:OEM_42420.
- HYXN + PRPP => PPi + H+ + IMP in the cytosol. Hypoxanthine Phosphoribosyltransferase (EC 2.4.2.8), encoded by mpa:MAP_0439 or mxe:MYXE_04530.
- GTP + L-Aspartate + IMP => Phosphate + GDP + 2 H+ + Adenylosuccinate in the cytosol. ADENYLOSUCCINATE-SYNTHASE-RXN (EC 6.3.4.4), encoded by mmal:CKJ54_22290.
- H2O + IMP <=> Phosphate + Inosine in the cytosol. 5'-AMP nucleotidase (EC 3.1.3.5, 3.1.3.99), encoded by bana:BARAN1_0251.
- H2O + H+ + Adenosine <=> NH3 + Inosine in the cytosol. Adenosine Deaminase (EC 3.5.4.4), encoded by mit:OCO_41600.
- HYXN + Ribose 1-phosphate => Phosphate + Inosine in the cytosol. Inosine:Phosphate Alpha-D-Ribosyltransferase (EC 2.4.2.1, 2.4.2.15), encoded by mpa:MAP_3429.
- HYXN + deoxyribose-1-phosphate => Phosphate + Deoxyinosine in the cytosol. Deoxyinosine:orthophosphate ribosyltransferase (EC 2.4.2.1, 2.4.2.4), encoded by mpa:MAP_3429.
- Deoxyadenosine + H2O + H+ <=> Deoxyinosine + NH3 in the cytosol. Deoxyadenosine Aminohydrolase (EC 3.5.4.4), encoded by mit:OCO_41600.
- H2O + Adenosine <=> Adenine + beta-D-Ribofuranose in the cytosol. N-Ribosyladenine Ribohydrolase (EC 3.2.2.1, 3.2.2.7), encoded by myo:OEM_42420.
- PRPP + Adenine => PPi + AMP + H+ in the cytosol. ADENPRIBOSYLTRAN-RXN (EC 2.4.2.7, 2.4.2.8), encoded by syf:Synpcc7942_2454 or mpa:MAP_0439 or mmal:CKJ54_15375 or mxe:MYXE_04530.
- H2O + AMP <=> alpha-D-Ribose 5-phosphate + Adenine in the cytosol. Amp Phosphoribohydrolase (EC 3.2.2.4), encoded by kim:G3T16_07930.
- Phosphate + Adenosine <=> Adenine + Ribose 1-phosphate in the cytosol. Purine Nucleoside Phosphorylase (EC 2.4.2.1), encoded by mpa:MAP_3429.
- Adenine + deoxyribose-1-phosphate => Phosphate + Deoxyadenosine in the cytosol. Deoxyadenosine:orthophosphate ribosyltransferase (EC 2.4.2.1), encoded by mpa:MAP_3429.
- ATP => cAMP + PPi + H+ in the cytosol. Adenylate Cyclase, Nucleus (EC 4.6.1.1), encoded by beba:BWI17_07395 or mchi:AN480_15645 or rpm:RSPPHO_00932 or lch:Lcho_0045 or myo:OEM_13270 or mav:MAV_0518 or mets:DK389_24730 or fri:FraEuI1c_6737 or mter:4434518_01034 or mia:OCU_13480 or rjg:CCGE525_07075 or mmm:W7S_08065 or sphd:HY78_20390 or ccx:COCOR_04000 or mjl:Mjls_1514 or sil:SPO3455 or ssan:NX02_18145 or ter:Tery_3412 or aba:Acid345_2395 or oac:Oscil6304_3621 or sok:D0B54_19505 or rhb:NY08_5217 or laqu:R2C4_18830 or rga:RGR602_CH00817 or bof:FQV39_14950 or mmic:RN08_1798 or dto:TOL2_C40630 or myo:OEM_38890 or lfs:HFV01_24045 or mmae:MMARE11_29650 or pbf:CFX0092_A3406 or emx:FKV68_21460 or pga:PGA1_c33620 or mmae:MMARE11_41590 or mhib:MHIB_06320 or msb:LJ00_18780 or oxy:HCG48_15465 or aym:YM304_07200 or mfj:MFLOJ_05680 or mia:OCU_11230 or mnv:MNVI_26680 or php:PhaeoP97_03272 or rhl:LPU83_pLPU83d0820 or dfe:Dfer_0962 or mmc:Mmcs_4092 or mpa:MAP_2440.
- H2O + cAMP => AMP + H+ in the cytosol. Adenosine 3',5'-Phosphate 5'-Nucleotidohydrolase, Nucleus (EC 3.1.4.17, 3.1.4.53), encoded by fsy:FsymDg_3445 or gba:J421_5144 or nfa:NFA_6820 or stre:GZL_08358.
- GTP => cGMP + PPi + H+ in the cytosol. Guanylate Cyclase, Nucleus (EC 4.6.1.1, 4.6.1.2), encoded by beba:BWI17_07395 or mchi:AN480_15645 or rpm:RSPPHO_00932 or lch:Lcho_0045 or myo:OEM_13270 or mav:MAV_0518 or mets:DK389_24730 or fri:FraEuI1c_6737 or mter:4434518_01034 or mia:OCU_13480 or rjg:CCGE525_07075 or mmm:W7S_08065 or sphd:HY78_20390 or ccx:COCOR_04000 or mjl:Mjls_1514 or sil:SPO3455 or ssan:NX02_18145 or ter:Tery_3412 or aba:Acid345_2395 or oac:Oscil6304_3621 or sok:D0B54_19505 or rhb:NY08_5217 or laqu:R2C4_18830 or rga:RGR602_CH00817 or bof:FQV39_14950 or mmic:RN08_1798 or dto:TOL2_C40630 or myo:OEM_38890 or lfs:HFV01_24045 or mmae:MMARE11_29650 or pbf:CFX0092_A3406 or emx:FKV68_21460 or pga:PGA1_c33620 or mmae:MMARE11_41590 or mhib:MHIB_06320 or msb:LJ00_18780 or oxy:HCG48_15465 or aym:YM304_07200 or mfj:MFLOJ_05680 or mia:OCU_11230 or mnv:MNVI_26680 or php:PhaeoP97_03272 or rhl:LPU83_pLPU83d0820 or dfe:Dfer_0962 or mmc:Mmcs_4092 or mpa:MAP_2440.
- H2O + GTP => PPi + 2 H+ + GMP in the cytosol. GTP diphosphohydrolase (diphosphate-forming) (EC 3.6.1.19, 3.6.1.8), encoded by mmal:CKJ54_05175 or mchi:AN480_07995 or cst:CLOST_0588.
- GDP + trdrd <=> dGDP + H2O + trdox in the cytosol. 2'-Deoxyguanosine 5'-diphosphate:oxidized-thioredoxin (EC 1.17.4.1), encoded by mkr:MKOR_38700 or mmal:CKJ54_23110 or mchi:AN480_19780 or mchi:AN480_19750 or pzi:CWO85_01355.
- ATP + H+ + dGMP <=> ADP + dGDP in the cytosol. Dgmp Phosphotransferase (EC 2.7.4.12, 2.7.4.8), encoded by pvn:A7sIIA15_03470 or mpa:MAP_1123.
- ATP + dGDP <=> ADP + dGTP in the cytosol. Dgdp Phosphotransferase (EC 2.7.4.6), encoded by myo:OEM_15890.
- dGTP + H2O => dGMP + PPi + 2 H+ in the cytosol. 2'-Deoxyguanosine 5'-triphosphate diphosphohydrolase (EC 3.6.1.-, 3.6.1.19), encoded by mmal:CKJ54_05175 or mchi:AN480_07995 or cst:CLOST_0588.
- H2O + dGMP => Phosphate + Deoxyguanosine in the cytosol. 2'-Deoxyguanosine 5'-monophosphate phosphohydrolase (EC 3.1.3.5), encoded by bana:BARAN1_0251.
- Phosphoenolpyruvate + H+ + dGDP <=> Pyruvate + dGTP in the cytosol. dATP:pyruvate O2-phosphotransferase (EC 2.7.1.40), encoded by mav:MAV_3170 or mlp:MLM_2537.
- GDP + Phosphoenolpyruvate + H+ <=> Pyruvate + GTP in the cytosol. GTP:pyruvate 2-O-phosphotransferase (EC 2.7.1.40), encoded by mav:MAV_3170 or mlp:MLM_2537.
- Phosphoenolpyruvate + H+ + dADP <=> Pyruvate + dATP in the cytosol. dATP:pyruvate 2-O-phosphotransferase (EC 2.7.1.40), encoded by mav:MAV_3170 or mlp:MLM_2537.
- ATP + dADP <=> dATP + ADP in the cytosol. Dadp Phosphotransferase (EC 2.7.4.6), encoded by myo:OEM_15890.
- ADP + trdrd <=> dADP + H2O + trdox in the cytosol. 2'-Deoxyadenosine 5'-diphosphate:oxidized-thioredoxin (EC 1.17.4.1), encoded by mkr:MKOR_38700 or mmal:CKJ54_23110 or mchi:AN480_19780 or mchi:AN480_19750 or pzi:CWO85_01355.
- dAMP + ATP + H+ <=> ADP + dADP in the cytosol. Atp:Damp Phosphotransferase (EC 2.7.4.11, 2.7.4.3), encoded by mmal:CKJ54_20565.
- XppppX + H2O => H+ + XMP + XTP in the cytosol. P1,P4-Bis(5'-nucleosyl)-tetraphosphate nucleotidohydrolase (EC 3.6.1.17), encoded by wch:wcw_1373 or tth:TT_C1859.
- XTP + H2O => XMP + PPi + 2 H+ in the cytosol. XTP pyrophosphohydrolase (EC 3.6.1.-, 3.6.1.19, 3.6.1.66), encoded by mmal:CKJ54_05175 or mchi:AN480_07995 or cst:CLOST_0588.
- GppppG + H2O => GTP + H+ + GMP in the cytosol. Bis(5'-Nucleosyl)-Tetraphosphatase (Asymmetrical) (EC 3.6.1.17), encoded by wch:wcw_1373 or tth:TT_C1859.
- PPi + APS => ATP + Sulfate in the cytosol. Sulfate Adenylyltransferase (EC 2.7.7.4), encoded by mno:Mnod_1799 or mee:DA075_27050 or nmv:NITMOv2_0338 or bja:bll1475 or mit:OCO_15350 or mmal:CKJ54_05990 or xac:XAC3328 or azz:DEW08_13305 or pmob:HG718_01310 or spc:Sputcn32_3042 or anc:GBB76_10480 or mav:MAV_1437.
- ATP + APS => Sulfate + H+ + AppppA in the cytosol. APS:ATP adenylyltransferase (EC 2.7.7.53), encoded by mit:OCO_33270 or mmal:CKJ54_13250 or mia:OCU_51150 or salo:EF888_12865.
- AppppA + H2O <=> ATP + AMP + H+ in the cytosol. P1,P4-Bis(5'-Adenosyl)-Tetraphosphate Adenylohydrolase (EC 3.6.1.17, 3.6.1.61), encoded by wch:wcw_1373 or tth:TT_C1859 or tco:Theco_2395.
- ATP + ADP => Phosphate + H+ + AppppA in the cytosol. ADP:ATP adenylyltransferase (EC 2.7.7.53), encoded by mit:OCO_33270 or mmal:CKJ54_13250 or mia:OCU_51150 or salo:EF888_12865.
- 5'-Phosphoribosyl-4-carboxy-5-aminoimidazole => 5-phosphoribosyl-5-carboxyaminoimidazole + H+ in the cytosol. 5-carboxyamino-1-(5-phospho-D-ribosyl)imidazole carboxymutase (EC 5.4.99.18), encoded by mit:OCO_41080 or mauu:NCTC10437_03385.
- Urate + NADH + O2 + H+ => 5-Hydroxyisourate + H2O + NAD in the cytosol. Urate,Nadh:Oxygen Oxidoreductase (5-Hydroxyisourate Forming) (EC 1.14.13.113), encoded by kgy:EHF36_08190 or noa:BKM31_46590 or mnv:MNVI_26090 or gmr:GmarT_00540.
- IDP + ATP <=> ADP + ITP in the cytosol. ATP:IDP phosphotransferase (EC 2.7.4.6), encoded by myo:OEM_15890.
- ITP + H2O => IMP + PPi + 2 H+ in the cytosol. Inosine 5'-triphosphate pyrophosphohydrolase (EC 3.6.1.-, 3.6.1.19, 3.6.1.8), encoded by mmal:CKJ54_05175 or mchi:AN480_07995 or cst:CLOST_0588.
- =>. ATP:ADP phosphatransferase, encoded by myo:OEM_15890. Closed in the default model.
- ATP + GDP <=> ADP + GTP in the cytosol. Gdp Phosphotransferase (EC 2.7.4.6), encoded by myo:OEM_15890.
- dIDP + ATP <=> dITP + ADP in the cytosol. Atp:Didp Phosphotransferase (EC 2.7.4.6), encoded by myo:OEM_15890.
- dITP + H2O => dIMP + PPi + 2 H+ in the cytosol. 2'-Deoxyinosine-5'-triphosphate pyrophosphohydrolase (EC 3.6.1.-, 3.6.1.19), encoded by mmal:CKJ54_05175 or mchi:AN480_07995 or cst:CLOST_0588.
- ATP + AMP + H+ <=> 2 ADP in the cytosol. Adenylokinase (EC 2.7.4.3), encoded by mmal:CKJ54_20565.
- ATP + APS <=> ADP + 3-phosphoadenylylsulfate + H+ in the cytosol. Adenylylsulfate Kinase (EC 2.7.1.25), encoded by nmv:NITMOv2_0338 or mmal:CKJ54_05985 or bja:bll1475 or xac:XAC3328 or azz:DEW08_13305 or pmob:HG718_01310 or anc:GBB76_10480 or mav:MAV_1437.
- ADPribose + H2O => AMP + 2 H+ + ribose-5-phosphate in the cytosol. Adp-Ribose Pyrophosphatase (EC 3.6.1.-, 3.6.1.13, 3.6.1.21), encoded by mta:Moth_1504 or sals:SLNWT_0596 or azl:AZL_f00480.
- ATP + L-Aspartate + 5'-Phosphoribosyl-4-carboxy-5-aminoimidazole => ADP + Phosphate + 2 H+ + SAICAR in the cytosol. Phosphoribosylaminoimidazole-Succinocarboxamide Synthetase (EC 6.3.2.6), encoded by pra:PALO_01055 or mid:MIP_01114.
- Ureidoglycine + H2O => Ureidoglycolate + NH3 in the cytosol. Ureidoglycine Aminohydrolase (EC 3.5.3.-, 3.5.3.26), encoded by rpon:G3256_01580.
- ATP + GTP <=> AMP + 2 H+ + Guanosine 5'-triphosphate,3'-diphosphate in the cytosol. Gtp Diphosphokinase (EC 2.7.6.5), encoded by mpa:MAP_1047.
- Guanosine 5'-triphosphate,3'-diphosphate + H2O => Guanosine 3',5'-bis(diphosphate) + Phosphate + H+ in the cytosol. Guanosine-5'-Triphosphate,3'-Diphosphate Pyrophosphatase (EC 3.6.1.11, 3.6.1.40), encoded by kbs:EPA93_24185 or mpa:MAP_3987 or mchi:AN480_06425 or crd:CRES_1615.
- H2O + Guanosine 3',5'-bis(diphosphate) => PPi + GDP in the cytosol. Guanosine-3',5'-bis(diphosphate) 3'-pyrophosphohydrolase (EC 3.1.7.2), encoded by mpa:MAP_1047.
- H2O + L-Glutamine + PRPP => PPi + L-Glutamate + H+ + 5-Phosphoribosylamine in the cytosol. Glutamine Ribosylpyrophosphate 5-Phosphate Amidotransferase (EC 2.4.2.14), encoded by mmal:CKJ54_03200.
- 5-Phosphoribosylamine + ATP + Glycine => ADP + Phosphate + H+ + GAR in the cytosol. Phosphoribosylglycinamide Synthetase (EC 6.3.4.13), encoded by myo:OEM_06190.
- H2O + AMP => Phosphate + Adenosine in the cytosol. 5'-Nucleotidase (EC 3.1.3.5), encoded by bana:BARAN1_0251.
- ATP + Adenosine => ADP + AMP + H+ in the cytosol. ADENOSINE-KINASE-RXN (EC 2.7.1.20, 2.7.1.74), encoded by mchi:AN480_11570.
- H2O + dAMP => Phosphate + Deoxyadenosine in the cytosol. 2'-Deoxyadenosine 5'-monophosphate phosphohydrolase (EC 3.1.3.5), encoded by bana:BARAN1_0251.

Genes: hco:LOKO_01542, taci:TDSAC_1210, opr:Ocepr_0685, dge:Dgeo_2575, aaxa:NCTC10138_00241, pfib:PI93_011165, myo:OEM_51070, msl:Msil_1572, gps:C427_1952, mana:MAMMFC1_02834, nga:Ngar_c22130, syf:Synpcc7942_2454, mpa:MAP_0439, mmal:CKJ54_15375, mxe:MYXE_04530, beba:BWI17_07395, mchi:AN480_15645, rpm:RSPPHO_00932, lch:Lcho_0045, myo:OEM_13270, mav:MAV_0518, mets:DK389_24730, fri:FraEuI1c_6737, mter:4434518_01034, mia:OCU_13480, rjg:CCGE525_07075, mmm:W7S_08065, sphd:HY78_20390, ccx:COCOR_04000, mjl:Mjls_1514, sil:SPO3455, ssan:NX02_18145, ter:Tery_3412, aba:Acid345_2395, oac:Oscil6304_3621, sok:D0B54_19505, rhb:NY08_5217, laqu:R2C4_18830, rga:RGR602_CH00817, bof:FQV39_14950, mmic:RN08_1798, dto:TOL2_C40630, myo:OEM_38890, lfs:HFV01_24045, mmae:MMARE11_29650, pbf:CFX0092_A3406, emx:FKV68_21460, pga:PGA1_c33620, mmae:MMARE11_41590, mhib:MHIB_06320, msb:LJ00_18780, oxy:HCG48_15465, aym:YM304_07200, mfj:MFLOJ_05680, mia:OCU_11230, mnv:MNVI_26680, php:PhaeoP97_03272, rhl:LPU83_pLPU83d0820, dfe:Dfer_0962, mmc:Mmcs_4092, mpa:MAP_2440, mmal:CKJ54_03015, mmal:CKJ54_05175, mchi:AN480_07995, cst:CLOST_0588, mia:OCU_46590, mid:MIP_01573, myo:OEM_25530, ndp:E2C04_13630, llu:AKJ09_10248, mpa:MAP_4278, cag:Cagg_3391, mit:OCO_42210, mkr:MKOR_38700, mmal:CKJ54_23110, mchi:AN480_19780, mchi:AN480_19750, pzi:CWO85_01355, wch:wcw_1373, tth:TT_C1859, tco:Theco_2395, mno:Mnod_1799, mee:DA075_27050, nmv:NITMOv2_0338, bja:bll1475, mit:OCO_15350, mmal:CKJ54_05990, xac:XAC3328, azz:DEW08_13305, pmob:HG718_01310, spc:Sputcn32_3042, anc:GBB76_10480, mav:MAV_1437, mit:OCO_33270, mmal:CKJ54_13250, mia:OCU_51150, salo:EF888_12865, mit:OCO_41080, mauu:NCTC10437_03385, mit:OCO_42140, pvn:A7sIIA15_03470, mpa:MAP_1123, fsy:FsymDg_3445, gba:J421_5144, nfa:NFA_6820, stre:GZL_08358, kgy:EHF36_08190, noa:BKM31_46590, mnv:MNVI_26090, gmr:GmarT_00540, myo:OEM_42420, mao:MAP4_2957, myo:OEM_15890, kim:G3T16_07930, mmal:CKJ54_20565, myo:OEM_06190, mmal:CKJ54_05985, kbs:EPA93_24185, mpa:MAP_3987, mchi:AN480_06425, crd:CRES_1615, mit:OCO_41600, mpa:MAP_0639, mta:Moth_1504, sals:SLNWT_0596, azl:AZL_f00480, mchi:AN480_11570, pra:PALO_01055, mid:MIP_01114, mav:MAV_3170, mlp:MLM_2537, dwu:DVJ83_14005, mmal:CKJ54_03335, mmal:CKJ54_22290, mpa:MAP_3429, mia:OCU_41000, rpon:G3256_01580, mpa:MAP_1047, mmm:W7S_09495, mmal:CKJ54_03200, bana:BARAN1_0251

Subsystem: Purine metabolism